A KEGG organism pathway
Organism: Gemmata obscuriglobus (Prokaryotes > Bacteria > Planctomycetota > Gemmata)
The steps and any description are KEGG's general ones. This genome's genes are matched to them by orthology.

## Reactions
  Palmitoyl-CoA => Hexadecanoic acid. Palmitoyl-CoA + H2O <=> CoA + Hexadecanoic acid (R01274, EC 3.1.2.-). Catalysed by acyl-CoA thioesterase: C1280_25410.
  Stearoyl-CoA => Oleoyl-CoA. Stearoyl-CoA + 2 Ferrocytochrome b5 + Oxygen + 2 H+ <=> Oleoyl-CoA + 2 Ferricytochrome b5 + 2 H2O (R02222, EC 1.14.19.1). Catalysed by stearoyl-CoA desaturase (Delta-9 desaturase): C1280_09995, C1280_15835, C1280_28700, C1280_36215.
  Palmitoyl-CoA => Palmitoleoyl-CoA. Palmitoyl-CoA + 2 Ferrocytochrome b5 + Oxygen + 2 H+ <=> Palmitoleoyl-CoA + 2 Ferricytochrome b5 + 2 H2O (R12173, EC 1.14.19.1). Catalysed by stearoyl-CoA desaturase (Delta-9 desaturase): C1280_09995, C1280_15835, C1280_28700, C1280_36215.

Name of this pathway: Biosynthesis of unsaturated fatty acids - Gemmata obscuriglobus
KEGG pathway gog01040
Class: Metabolism > Lipid metabolism
